# Protein homeostasis > ubiquitin-proteasome system > ubiquitin-fold protein conjugation > URM conjugation > ubiquitin-fold protein (URM1)

Organism: Calamus simplicifolius
Source: MapMan bin assignment (PLAZA 5.0)

Genes assigned to this bin (2):
- CALSI_Maker00042452
- CALSI_Maker00031134

Identifier: 19.2.2.7.1
Parent bin: Protein homeostasis > ubiquitin-proteasome system > ubiquitin-fold protein conjugation > URM conjugation
